Polyunsaturated fatty acid biosynthesis in Panurus biarmicus

Class: Lipid metabolism. Proteins placed by automatic annotation (unreviewed entries).

Other members. Genes: Fads1_1 (PANBIA_R04090, A0A7K6MJ66)
